Organism: Dicentrarchus labrax. Proteins placed by automatic annotation (unreviewed entries).

Member: glycine hydroxymethyltransferase (EC 2.1.2.1). Genes: ENSDLAG00005007543.2 (A0A8C4EA95), shmt2 (A0A8C4EJK9)
  (6R)-5,10-methylene-5,6,7,8-tetrahydrofolate + glycine + H2O = (6S)-5,6,7,8-tetrahydrofolate + L-serine [RHEA:15481]
Member: methylenetetrahydrofolate reductase (NADPH) (EC 1.5.1.53); methylenetetrahydrofolate reductase [NAD(P)H] (EC 1.5.1.20). Genes: mthfr (A0A8C4HBJ7)
  (6S)-5-methyl-5,6,7,8-tetrahydrofolate + NADP(+) = (6R)-5,10-methylene-5,6,7,8-tetrahydrofolate + NADPH + H(+) [RHEA:19817]
Member: methenyltetrahydrofolate cyclohydrolase (EC 3.5.4.9); formate--tetrahydrofolate ligase (EC 6.3.4.3). Genes: ENSDLAG00005007985.2 (A0A8C4EFP5)
  (6R)-5,10-methenyltetrahydrofolate + H2O = (6R)-10-formyltetrahydrofolate + H(+) [RHEA:23700]
  (6S)-5,6,7,8-tetrahydrofolate + formate + ATP = (6R)-10-formyltetrahydrofolate + ADP + phosphate [RHEA:20221]
Other members. Genes: mthfd1l (A0A8C4DW36), ENSDLAG00005007985.2 (A0A8C4EKQ5), LOC127377667 (A0A8C4H5N3)

Pathway: tetrahydrofolate interconversion (one-carbon metabolism) in Dicentrarchus labrax.
